A KEGG organism pathway
Organism: Chryseobacterium lactis (Prokaryotes > Bacteria > Bacteroidota > Chryseobacterium)
Projected from a reference pathway through KEGG orthologs, so not all of it need apply to this organism.

## Reactions
Malonyl-CoA + Acyl-carrier protein => Malonyl-[acyl-carrier protein]. Malonyl-CoA + Acyl-carrier protein <=> CoA + Malonyl-[acyl-carrier protein] (R01626, EC 2.3.1.39). Catalysed by [acyl-carrier-protein] S-malonyltransferase: fabD (EG342_07390).

## Other genes on the map
EG342_02525: acyl carrier protein [K02078]
EG342_03550: acyl carrier protein [K02078]
EG342_03620: acyl carrier protein [K02078]
EG342_07175: acyl carrier protein [K02078]
EG342_19430: acyl carrier protein [K02078]
EG342_22105: acyl carrier protein [K02078]
EG342_16485: acyl-ACP desaturase [K03921; EC 1.14.19.2, 1.14.19.11, 1.14.19.26]

This pathway is Mycolic acid biosynthesis - Chryseobacterium lactis.
KEGG pathway clac00074
Class: Metabolism > Lipid metabolism

Mycolic acids are alpha-alkyl, beta-hydroxy long-chain fatty acids, which are essential components of the cell walls of mycobacteria and related bacteria such as Nocardia and Rhodococcus. The structures of mycolic acids are composed of a meromycolic chain and an alpha-branch. Functional groups and carbon chain lengths vary depending on the genus, species and strain levels of bacteria. Corynebacteria also synthesize mycolic acids, called corynomycolic acids, which are shorter and less modified than mycobacterial mycolic acids. In mycobacteria, the biosynthetic pathway starts with de novo synthesis and elongation of fatty acids by FAS I and FAS II, respectively. FAS II products undergo further elongation, desaturation and modification to produce meromycolic acids, while carboxylation of very-long-chain acyl-CoA further elongated by FAS I yields carboxyacyl-CoA (alpha-branch). Mycolic beta-ketoester formed by condensation of the activated meromycolic chain and the carboxylated acyl chain, upon reduction, leads to the mature mycolate, TMM (trehalose monomycolate). Mycolyltransferase (Ag85) then catalyzes the transfer of a mycolate from TMM to the cell wall arabinogalactan and to other TMMs to form mAGP and TDM (trehalose dimycolate), respectively.
